MapMan bin: Protein modification > lipidation > Cys-linked S-acylation > protein S-acyltransferase (PAT17)
Species: Zea mays
Database: MapMan bin assignment (MapMan store resource 537)
Identifier: 18.3.3.5
Parent bin: Protein modification > lipidation > Cys-linked S-acylation

Genes assigned to this bin (1):
- LOC100284321 (uncharacterized LOC100284321)
